A KEGG organism pathway
Organism: Francisella cf. novicida Fx1 (Prokaryotes > Bacteria > other Gammaproteobacteria > Francisella)
Genes are placed on KEGG's reference pathway by orthology. The organism may not use every step.

Reaction sequence 1:
Step 1: L-Glutamate => gamma-L-Glutamyl-L-cysteine. ATP + L-Glutamate + L-Cysteine <=> ADP + Orthophosphate + gamma-L-Glutamyl-L-cysteine (R00894, EC 6.3.2.2). Catalysed by glutamate---cysteine ligase: FNFX1_0283.
Step 2: gamma-L-Glutamyl-L-cysteine => Glutathione. ATP + gamma-L-Glutamyl-L-cysteine + Glycine <=> ADP + Orthophosphate + Glutathione (R00497, EC 6.3.2.3). Catalysed by glutathione synthase: FNFX1_0813.

Further reactions:
  5-Oxoproline => L-Glutamate. ATP + 5-Oxoproline + 2 H2O <=> ADP + Orthophosphate + L-Glutamate (R00251, EC 3.5.2.9). Catalysed by 5-oxoprolinase (ATP-hydrolysing) subunit B: FNFX1_0077.
  NADPH + Glutathione disulfide => NADP+ + Glutathione. 2 Glutathione + NADP+ <=> Glutathione disulfide + NADPH + H+ (R00115, EC 1.8.1.7). Catalysed by glutathione reductase (NADPH): FNFX1_0843.
  Glutathione => Glutathione disulfide. Hydrogen peroxide + 2 Glutathione <=> Glutathione disulfide + 2 H2O (R00274, EC 1.11.1.9). Catalysed by glutathione peroxidase: FNFX1_0705.
  Glutathione => Cys-Gly + L-Glutamate. Glutathione + H2O <=> Cys-Gly + L-Glutamate (R00494, EC 3.4.19.13). Catalysed by gamma-glutamyltranspeptidase / glutathione hydrolase: FNFX1_1207.
  Cys-Gly => Glycine + L-Cysteine. Cys-Gly + H2O <=> L-Cysteine + Glycine (R00899, EC 3.4.11.1, 3.4.11.2). Catalysed by leucyl aminopeptidase: FNFX1_0785, FNFX1_0667; aminopeptidase N: FNFX1_1806.
  Glutathione + L-Amino acid => (5-L-Glutamyl)-L-amino acid + Cys-Gly. Glutathione + L-Amino acid <=> Cys-Gly + (5-L-Glutamyl)-L-amino acid (R01262, EC 2.3.2.2). Catalysed by gamma-glutamyltranspeptidase / glutathione hydrolase: FNFX1_1207.
  R-S-Glutathione => R-S-Cysteinylglycine + L-Glutamate. R-S-Glutathione + H2O <=> R-S-Cysteinylglycine + L-Glutamate (R03916, EC 2.3.2.2). Catalysed by gamma-glutamyltranspeptidase / glutathione hydrolase: FNFX1_1207.
  R-S-Cysteinylglycine => S-Substituted L-cysteine + Glycine. R-S-Cysteinylglycine + H2O <=> S-Substituted L-cysteine + Glycine (R04951, EC 3.4.11.1, 3.4.11.2). Catalysed by leucyl aminopeptidase: FNFX1_0785, FNFX1_0667; aminopeptidase N: FNFX1_1806.
  NADP+ => NADPH. Isocitrate + NADP+ <=> 2-Oxoglutarate + CO2 + NADPH + H+ (R00267, EC 1.1.1.42). Catalysed by isocitrate dehydrogenase: FNFX1_1471.

This pathway is Glutathione metabolism - Francisella cf. novicida Fx1.
KEGG pathway fcf00480
Class: Metabolism > Metabolism of other amino acids

Modules complete in this genome:
  Glutathione biosynthesis, glutamate => glutathione (M00118)
